Pentose phosphate pathway in Gymnodinialimonas ceratoperidinii J12C1-MA-4

Genome GCF_019297855.1 (Alphaproteobacteria); 7 of 8 orthologous groups present.

- Zwf, Glucose-6-phosphate dehydrogenase (COG0364; EC 1.1.1.49): KYE46_RS11830 (WP_219000818.1, 480 aa)
  D-glucose 6-phosphate + NADP(+) = 6-phospho-D-glucono-1,5-lactone + NADPH + H(+)
- Pgl, 6-phosphogluconolactonase (COG0363; EC 3.1.1.31): KYE46_RS11825 (WP_219000817.1, 224 aa), KYE46_RS16490 (WP_219002187.1, 260 aa)
  6-phospho-D-glucono-1,5-lactone + H2O = 6-phospho-D-gluconate + H(+)
- Gnd, 6-phosphogluconate dehydrogenase (COG0362; EC 1.1.1.44): KYE46_RS06375 (WP_219004258.1, 463 aa)
  6-phospho-D-gluconate + NADP(+) = D-ribulose 5-phosphate + CO2 + NADPH
- Rpe, Ribulose-5-phosphate 3-epimerase (COG0036; EC 5.1.3.1): KYE46_RS16550 (WP_219002212.1, 226 aa)
  D-ribulose 5-phosphate = D-xylulose 5-phosphate
- RpiA, Ribose 5-phosphate isomerase A (COG0120; EC 5.3.1.6): KYE46_RS06760 (WP_219004367.1, 262 aa)
  aldehydo-D-ribose 5-phosphate = D-ribulose 5-phosphate
- TktA, Transketolase (COG0021; EC 2.2.1.1): KYE46_RS12935 (WP_219001029.1, 671 aa)
  D-sedoheptulose 7-phosphate + D-glyceraldehyde 3-phosphate = aldehydo-D-ribose 5-phosphate + D-xylulose 5-phosphate
- TalB, Transaldolase (COG0176; EC 2.2.1.2): KYE46_RS15340 (WP_219001750.1, 217 aa)
  D-sedoheptulose 7-phosphate + D-glyceraldehyde 3-phosphate = D-erythrose 4-phosphate + beta-D-fructose 6-phosphate
Not found in this genome: RpiB (COG0698)
